FoF1-type ATP synthase in Ruania alkalisoli RN3S43

Genome GCF_014960965.1 (Actinomycetota); 8 of 12 orthologous groups present.

- AtpA, FoF1-type ATP synthase, alpha subunit (COG0056; EC 7.1.2.2): IM660_RS13360 (WP_193496186.1, 543 aa)
- AtpD, FoF1-type ATP synthase, beta subunit (COG0055; EC 7.1.2.2): IM660_RS13350 (WP_193496182.1, 487 aa)
- AtpG, FoF1-type ATP synthase, gamma subunit (COG0224; EC 7.1.2.2): IM660_RS13355 (WP_193496184.1, 297 aa)
- AtpH, FoF1-type ATP synthase, delta subunit (COG0712; EC 7.1.2.2): IM660_RS13365 (WP_193496187.1, 271 aa)
- AtpC, FoF1-type ATP synthase, epsilon subunit (COG0355; EC 7.1.2.2): IM660_RS13345 (WP_193496180.1, 93 aa)
- AtpB, FoF1-type ATP synthase, membrane subunit a (COG0356; EC 7.1.2.2): IM660_RS13380 (WP_193496191.1, 294 aa)
- AtpF, FoF1-type ATP synthase, membrane subunit b or b' (COG0711; EC 7.1.2.2): IM660_RS13370 (WP_193496189.1, 194 aa)
- AtpE, FoF1-type ATP synthase, membrane subunit c/Archaeal/vacuolar-type H+-ATPase, subunit K (COG0636; EC 7.1.2.2): IM660_RS13375 (WP_159619543.1, 68 aa)
Not found in this genome: AtpI (COG3312), AtpZ (COG5336), Atp1 (COG5756), AtpR (COG5757)
